Lactococcus lactis 1064-C11: enzymatic reactions outside pathways, EC 1.17

Source: Lactococcus_lactis_1064_C11_PGDB

Reactions:
- CTP + a reduced thioredoxin => dCTP + an oxidized thioredoxin + H2O (EC 1.17.4.2; RXN-21264)
   enzyme: Anaerobic ribonucleoside-triphosphate reductase, encoded by nrdD (PPHIGDPK_01073)
- a ribonucleoside triphosphate + a reduced thioredoxin => a 2'-deoxyribonucleoside 5'-triphosphate + an oxidized thioredoxin + H2O (EC 1.17.4.2; 1.17.4.2-RXN)
   enzyme: Anaerobic ribonucleoside-triphosphate reductase, encoded by nrdD (PPHIGDPK_01073)
- GTP + a reduced thioredoxin => dGTP + an oxidized thioredoxin + H2O (EC 1.17.4.2; RXN-21263)
   enzyme: Anaerobic ribonucleoside-triphosphate reductase, encoded by nrdD (PPHIGDPK_01073)
- ATP + a reduced thioredoxin => dATP + an oxidized thioredoxin + H2O (EC 1.17.4.2; RXN-21262)
   enzyme: Anaerobic ribonucleoside-triphosphate reductase, encoded by nrdD (PPHIGDPK_01073)
- UTP + a reduced thioredoxin => dUTP + an oxidized thioredoxin + H2O (EC 1.17.4.2; RXN-21265)
   enzyme: Anaerobic ribonucleoside-triphosphate reductase, encoded by nrdD (PPHIGDPK_01073)
- a ribonucleoside diphosphate + a reduced thioredoxin => a 2'-deoxyribonucleoside 5'-diphosphate + an oxidized thioredoxin + H2O (EC 1.17.4.1; RIBONUCLEOSIDE-DIP-REDUCTI-RXN)
   enzyme: Ribonucleoside-diphosphate reductase subunit alpha 1, encoded by nrdE1 (PPHIGDPK_00288)
   enzyme: Ribonucleoside-diphosphate reductase subunit beta nrdF2, encoded by nrdF2 (PPHIGDPK_00289)
- UDP + a reduced NrdH glutaredoxin-like protein => dUDP + an oxidized NrdH glutaredoxin-like protein + H2O (EC 1.17.4.1; RXN0-722)
   enzyme: Ribonucleoside-diphosphate reductase subunit alpha 1, encoded by nrdE1 (PPHIGDPK_00288)
   enzyme: Ribonucleoside-diphosphate reductase subunit beta nrdF2, encoded by nrdF2 (PPHIGDPK_00289)
- dCDP + an oxidized NrdH glutaredoxin-like protein + H2O <=> CDP + a reduced NrdH glutaredoxin-like protein (EC 1.17.4.1; RIBONUCLEOSIDE-DIP-REDUCTII-RXN)
   enzyme: Ribonucleoside-diphosphate reductase subunit alpha 1, encoded by nrdE1 (PPHIGDPK_00288)
   enzyme: Ribonucleoside-diphosphate reductase subunit beta nrdF2, encoded by nrdF2 (PPHIGDPK_00289)
